Organism: Callithrix jacchus

Ligands in cell-cell communication lists:
1. PDGFA: listed by ConnectomeDB2025; inferred from the human pair; PMID 2544881
2. PDGFB: listed by ConnectomeDB2025; inferred from the human pair; PMID 2544881
3. PDGFC: listed by ConnectomeDB2025; inferred from the human pair; PMID 10806482, 11297552

Receptor: PDGFRA